A KEGG organism pathway
Organism: Phragmites australis (common reed) (Eukaryotes > Plants > Monocots > Grass family)
The steps and any description are KEGG's general ones. This genome's genes are matched to them by orthology.

[Reaction sequence 1 (genes listed for only part of it)]
(1) Keratan sulfate => (Gal)2 (GlcNAc)2 (S)3. Reaction R07805. No gene is listed for this step.
(2) (Gal)2 (GlcNAc)2 (S)3 => (Gal)2 (GlcNAc)2 (S)2. Reaction R07806. No gene is listed for this step.
(3) (Gal)2 (GlcNAc)2 (S)2 => (Gal)1 (GlcNAc)2 (S)2. G01977 + H2O <=> G13073 + D-Galactose (R07807, EC 3.2.1.23). Catalysed by beta-galactosidase: 133884787.
(4) (Gal)1 (GlcNAc)2 (S)2 => (Gal)1 (GlcNAc)2 (S)1. Reaction R07808. No gene is listed for this step.
(5) (Gal)1 (GlcNAc)2 (S)1 => (Gal)1 (GlcNAc)1 (S)1. G13074 + H2O <=> G01391 + N-Acetyl-D-glucosamine (R07809, EC 3.2.1.52). Catalysed by hexosaminidase: 133884642, 133890023, 133910193, 133916627, 133928305.
Alternative to steps 4-5: (Gal)1 (GlcNAc)2 (S)2 => (Gal)1 (GlcNAc)1 (S)1. G13073 + H2O <=> G01391 + N-Acetyl-D-glucosamine 6-sulfate (R07810, EC 3.2.1.52). Catalysed by hexosaminidase: 133884642, 133890023, 133910193, 133916627, 133928305.

[Further reactions]
Heparan sulfate <=> (GlcA)2 (GlcN)1 (GlcNAc)1 (LIdoA)1 (S)4. Heparan sulfate + H2O <=> Heparan sulfate + G13034 (R07811, EC 3.2.1.166). Catalysed by heparanase: 133905244, 133906324, 133911884, 133916667, 133920016, 133920997, 133926347, 133930761.
(GlcA)2 (GlcNAc)2 (S)2 => (GlcA)2 (GlcNAc)1 (S)2. G13038 + H2O <=> G13039 + N-Acetyl-D-glucosamine (R07816, EC 3.2.1.50). Catalysed by alpha-N-acetylglucosaminidase: 133912540, 133925123.

The pathway described above: Glycosaminoglycan degradation - Phragmites australis (common reed)
KEGG pathway paua00531
Class: Metabolism > Glycan biosynthesis and metabolism
